Organism: Kribbella pratensis. Proteins placed by automatic annotation (unreviewed entries).

Sub-pathway: menaquinol from 1,4-dihydroxy-2-naphthoate
Step 1 of 2: 1,4-dihydroxy-2-naphthoate polyprenyltransferase (EC 2.5.1.74). Genes: menA (EV653_7024, A0A4R8BRV9)
  an all-trans-polyprenyl diphosphate + 1,4-dihydroxy-2-naphthoate + H(+) = a 2-demethylmenaquinol + CO2 + diphosphate [RHEA:26478]
Step 2 of 2: demethylmenaquinone methyltransferase (EC 2.1.1.163). Genes: menG (EV653_7008, A0A4R8BRS3)
  a 2-demethylmenaquinol + S-adenosyl-L-methionine = a menaquinol + S-adenosyl-L-homocysteine + H(+) [RHEA:42640]

Not placed at a step:
Member: o-succinylbenzoate synthase (EC 4.2.1.113). Genes: menC (EV653_7022, A0A4R8BRU6)
  (1R,6R)-6-hydroxy-2-succinyl-cyclohexa-2,4-diene-1-carboxylate = 2-succinylbenzoate + H2O [RHEA:10196]
Member: 2-succinyl-5-enolpyruvyl-6-hydroxy-3-cyclohexene-1-carboxylic-acid synthase (EC 2.2.1.9). Genes: menD (EV653_7021, A0A4R8BTF4)
  isochorismate + 2-oxoglutarate + H(+) = 5-enolpyruvoyl-6-hydroxy-2-succinyl-cyclohex-3-ene-1-carboxylate + CO2 [RHEA:25593]
Member: 1,4-dihydroxy-2-naphthoyl-CoA synthase (EC 4.1.3.36). Genes: menB (EV653_5067, A0A4V6Q9C8)
  2-succinylbenzoyl-CoA + H(+) = 1,4-dihydroxy-2-naphthoyl-CoA + H2O [RHEA:26562]
Other members. Genes: EV653_7989 (A0A4R8BKG9), EV653_8246 (A0A4R8BLI3)

Pathway: menaquinone biosynthesis (quinol/quinone metabolism) in Kribbella pratensis.
